Pathway: pindolol pharmacodynamics pathway
Species: Chinchilla lanigera
Database: Rat Genome Database Pathway Ontology annotations
Description: The pathway of pindolol-target interaction and of the biochemical or physiological responses to drug. The drug is non-selective blocker of adrenergic receptor beta. Genetic variations can cause differences in the response of the organism to the drug.
Identifier: PW:0002264
Parent terms: is a pindolol drug pathway
Evidence codes: ISO sequence orthology

Genes annotated directly: ISO from SMPDB (57):
- Atp1a3 (ATPase Na+/K+ transporting subunit alpha 3)
- Kcnj5 (potassium inwardly rectifying channel subfamily J member 5)
- Calm1 (calmodulin 1)
- Tpm2 (tropomyosin 2)
- Tpm1 (tropomyosin 1)
- Chrm2 (cholinergic receptor muscarinic 2)
- Atp2a2 (ATPase sarcoplasmic/endoplasmic reticulum Ca2+ transporting 2)
- Sntb1 (syntrophin beta 1)
- Kcnip2 (potassium voltage-gated channel interacting protein 2)
- Kcnh2 (potassium voltage-gated channel subfamily H member 2)
- Kcnq1 (potassium voltage-gated channel subfamily Q member 1)
- Prkar1a (protein kinase cAMP-dependent type I regulatory subunit alpha)
- Tnni1 (troponin I1, slow skeletal type)
- Dlg1 (discs large MAGUK scaffold protein 1)
- Fxyd2 (FXYD domain containing ion transport regulator 2)
- Kcnd3 (potassium voltage-gated channel subfamily D member 3)
- Slc8a1 (solute carrier family 8 member A1)
- Kcnj2 (potassium inwardly rectifying channel subfamily J member 2)
- Cacna1h (calcium voltage-gated channel subunit alpha1 H)
- Abcc9 (ATP binding cassette subfamily C member 9)
- Cacnb1 (calcium voltage-gated channel auxiliary subunit beta 1)
- Kcne2 (potassium voltage-gated channel subfamily E regulatory subunit 2)
- Adrb1 (adrenoceptor beta 1)
- Tnnt2 (troponin T2, cardiac type)
- Mylk (myosin light chain kinase)
- Agtr1 (angiotensin II receptor type 1)
- Kcne1 (potassium voltage-gated channel subfamily E regulatory subunit 1)
- Sntb2 (syntrophin beta 2)
- Kcnj11 (potassium inwardly rectifying channel subfamily J member 11)
- Tnni3 (troponin I3, cardiac type)
- Cacna2d2 (calcium voltage-gated channel auxiliary subunit alpha2delta 2)
- Atp1a1 (ATPase Na+/K+ transporting subunit alpha 1)
- Plcb1 (phospholipase C beta 1)
- Kcnk1 (potassium two pore domain channel subfamily K member 1)
- Scn5a (sodium voltage-gated channel alpha subunit 5)
- Atp1b3 (ATPase Na+/K+ transporting subunit beta 3)
- Snta1 (syntrophin alpha 1)
- Abcc8 (ATP binding cassette subfamily C member 8)
- Tnnc1 (troponin C1, slow skeletal and cardiac type)
- Tnnt1 (troponin T1, slow skeletal type)
- Atp1a2 (ATPase Na+/K+ transporting subunit alpha 2)
- Tnnc2 (troponin C2, fast skeletal type)
- Cacna1g (calcium voltage-gated channel subunit alpha1 G)
- Kcna5 (potassium voltage-gated channel subfamily A member 5)
- Atp1b1 (ATPase Na+/K+ transporting subunit beta 1)
- Prkaca (protein kinase cAMP-activated catalytic subunit alpha)
- Atp1b4 (ATPase Na+/K+ transporting family member beta 4)
- Pln (phospholamban)
- Ryr2 (ryanodine receptor 2)
- Atp1b2 (ATPase Na+/K+ transporting subunit beta 2)
- Kcnj4 (potassium inwardly rectifying channel subfamily J member 4)
- Hcn4 (hyperpolarization activated cyclic nucleotide gated potassium channel 4)
- Cacna1c (calcium voltage-gated channel subunit alpha1 C)
- Tnni2 (troponin I2, fast skeletal type)
- Kcnj3 (potassium inwardly rectifying channel subfamily J member 3)
- Kcnj8 (potassium inwardly rectifying channel subfamily J member 8)
- Tnnt3 (troponin T3, fast skeletal type)
